MapMan bin: Vesicle trafficking > ER export trafficking > Coat protein II (COPII) coatomer machinery > coat protein recruiting > Sar1-GTPase-regulating protein (Sec16)
Species: Sequoiadendron giganteum
Database: MapMan bin assignment (PLAZA 5.0)
Identifier: 22.1.1.2.3
Parent bin: Vesicle trafficking > ER export trafficking > Coat protein II (COPII) coatomer machinery > coat protein recruiting

Genes assigned to this bin (3):
- SEGI_10344
- SEGI_17753
- SEGI_26714
